Peptidyl-diphthamide biosynthesis in Oryza meridionalis

Class: Protein modification. Proteins placed by automatic annotation (unreviewed entries).

Member: 2-(3-amino-3-carboxypropyl)histidine synthase (EC 2.5.1.108). Genes: OMERI02G34980 (A0A0E0CT19)
  L-histidyl-[translation elongation factor 2] + S-adenosyl-L-methionine = 2-[(3S)-amino-3-carboxypropyl]-L-histidyl-[translation elongation factor 2] + S-methyl-5'-thioadenosine + H(+) [RHEA:36783]
Member: diphthine methyl ester synthase (EC 2.1.1.314). Genes: OMERI03G15850 (A0A0E0D0N2)
  2-[(3S)-amino-3-carboxypropyl]-L-histidyl-[translation elongation factor 2] + 4 S-adenosyl-L-methionine = diphthine methyl ester-[translation elongation factor 2] + 4 S-adenosyl-L-homocysteine + 3 H(+) [RHEA:42652]
Other members. Genes: OMERI05G07130 (A0A0E0DNL0)
